# RNA processing > RNA modification > tRNA methylation > TRM7-TRM732/TRM734 tRNA cytidine/guanosine-methyltransferase complex > component TRM7

Organism: Anthoceros agrestis
Source: MapMan bin assignment (PLAZA 5.0)

Genes assigned to this bin (1):
- AagrBONN_evm.TU.Sc2ySwM_228.5101

Identifier: 16.5.7.2.1
Parent bin: RNA processing > RNA modification > tRNA methylation > TRM7-TRM732/TRM734 tRNA cytidine/guanosine-methyltransferase complex
